# Sphingolipid metabolism - Nocardioides aromaticivorans
KEGG pathway naro00600
Organism: Nocardioides aromaticivorans (Prokaryotes > Bacteria > Actinomycetota > Nocardioides)
Derived from the reference map by orthology, which does not show that the pathway is active here.
Class: Metabolism > Lipid metabolism

[Reactions]
- Sphingosine 1-phosphate => Ethanolamine phosphate. Sphingosine 1-phosphate <=> Ethanolamine phosphate + Hexadecenal (R06516, EC 4.1.2.27). Catalysed by sphinganine-1-phosphate aldolase: CFH99_06165.
- Sphinganine 1-phosphate => Ethanolamine phosphate. Sphinganine 1-phosphate <=> Ethanolamine phosphate + Hexadecanal (R02464, EC 4.1.2.27). Catalysed by sphinganine-1-phosphate aldolase: CFH99_06165.
